GMP biosynthesis in Teratosphaeria nubilosa

Class: Purine metabolism. Proteins placed by automatic annotation (unreviewed entries).

Sub-pathway: GMP from XMP (L-Gln route)
Step 1 of 1: GMP synthase (glutamine-hydrolyzing) (EC 6.3.5.2). Genes: EJ03DRAFT_268624 (A0A6G1LGL6)
  XMP + L-glutamine + ATP + H2O = GMP + L-glutamate + AMP + diphosphate + 2 H(+) [RHEA:11680]
